Organism: Populus alba x Populus glandulosa

Ligands in cell-cell communication lists:
1. Pag.A08G001261.2.v3.1: listed by PlantPhoneDB; from orthologs

Receptor: Pag.A05G001233.1.v3.1